Pathway: Carbon fixation in photosynthetic organisms - Nitrospirillum viridazoti
KEGG pathway nao00710
Organism: Nitrospirillum viridazoti (Prokaryotes > Bacteria > Alphaproteobacteria > Nitrospirillum)
Genes are placed on KEGG's reference pathway by orthology. The organism may not use every step.
Class: Metabolism > Energy metabolism

[Reductive pentose phosphate cycle (Calvin cycle) (module M00165, complete in this genome)]
Step 1: CO2 + D-Ribulose 1,5-bisphosphate => 3-Phospho-D-glycerate. D-Ribulose 1,5-bisphosphate + CO2 + H2O <=> 2 3-Phospho-D-glycerate (R00024, EC 4.1.1.39). Catalysed by ribulose-bisphosphate carboxylase large chain: rbcL (Y958_13945); ribulose-bisphosphate carboxylase small chain: Y958_13940.
Step 2: 3-Phospho-D-glycerate => 3-Phospho-D-glyceroyl phosphate. ATP + 3-Phospho-D-glycerate <=> ADP + 3-Phospho-D-glyceroyl phosphate (R01512, EC 2.7.2.3). Catalysed by phosphoglycerate kinase: pgk (Y958_01680).
Step 3: 3-Phospho-D-glyceroyl phosphate => D-Glyceraldehyde 3-phosphate. D-Glyceraldehyde 3-phosphate + Orthophosphate + NAD+ <=> 3-Phospho-D-glyceroyl phosphate + NADH + H+ (R01061, EC 1.2.1.12). Catalysed by glyceraldehyde 3-phosphate dehydrogenase (phosphorylating): gap (Y958_09565).
Step 4: D-Glyceraldehyde 3-phosphate <=> Glycerone phosphate (R01015, EC 5.3.1.1). Catalysed by triosephosphate isomerase (TIM): Y958_07950.
Step 5: D-Glyceraldehyde 3-phosphate + Glycerone phosphate => D-Fructose 1,6-bisphosphate. D-Fructose 1,6-bisphosphate <=> Glycerone phosphate + D-Glyceraldehyde 3-phosphate (R01068, EC 4.1.2.13). Catalysed by fructose-bisphosphate aldolase, class II: Y958_13950; fructose-bisphosphate aldolase, class I: Y958_09580.
Step 6: D-Fructose 1,6-bisphosphate => D-Fructose 6-phosphate. D-Fructose 1,6-bisphosphate + H2O <=> D-Fructose 6-phosphate + Orthophosphate (R00762, EC 3.1.3.11). Catalysed by fructose-1,6-bisphosphatase I: Y958_13965; fructose-1,6-bisphosphatase II / sedoheptulose-1,7-bisphosphatase: glpX (Y958_14475).
Step 7: D-Fructose 6-phosphate + D-Glyceraldehyde 3-phosphate <=> D-Erythrose 4-phosphate + D-Xylulose 5-phosphate (R01067, EC 2.2.1.1). Catalysed by transketolase: tkt (Y958_09560), tkt (Y958_13955).
Step 8: D-Erythrose 4-phosphate + Glycerone phosphate => Sedoheptulose 1,7-bisphosphate. Sedoheptulose 1,7-bisphosphate <=> Glycerone phosphate + D-Erythrose 4-phosphate (R01829, EC 4.1.2.13). Catalysed by fructose-bisphosphate aldolase, class II: Y958_13950; fructose-bisphosphate aldolase, class I: Y958_09580.
Step 9: From the product of step 7: D-Erythrose 4-phosphate + D-Fructose 6-phosphate => Sedoheptulose 7-phosphate + D-Glyceraldehyde 3-phosphate. Sedoheptulose 7-phosphate + D-Glyceraldehyde 3-phosphate <=> D-Erythrose 4-phosphate + D-Fructose 6-phosphate (R08575, EC 2.2.1.2). Catalysed by transaldolase: fsa (Y958_10785).
Step 10: From the product of step 8: Sedoheptulose 1,7-bisphosphate => Sedoheptulose 7-phosphate. Sedoheptulose 1,7-bisphosphate + H2O <=> Sedoheptulose 7-phosphate + Orthophosphate (R01845, EC 3.1.3.11, 3.1.3.37). Catalysed by fructose-1,6-bisphosphatase II / sedoheptulose-1,7-bisphosphatase: glpX.
Step 11: Sedoheptulose 7-phosphate + D-Glyceraldehyde 3-phosphate <=> D-Ribose 5-phosphate + D-Xylulose 5-phosphate (R01641, EC 2.2.1.1). Catalysed by transketolase: tkt.
Step 12: D-Ribose 5-phosphate <=> D-Ribulose 5-phosphate (R01056, EC 5.3.1.6). Catalysed by ribose 5-phosphate isomerase B: rpiB (Y958_07150).
Step 13: From the product of step 11: D-Xylulose 5-phosphate => D-Ribulose 5-phosphate. D-Ribulose 5-phosphate <=> D-Xylulose 5-phosphate (R01529, EC 5.1.3.1). Catalysed by ribulose-phosphate 3-epimerase: Y958_02290, Y958_13930.
Step 14: D-Ribulose 5-phosphate => D-Ribulose 1,5-bisphosphate. ATP + D-Ribulose 5-phosphate <=> ADP + D-Ribulose 1,5-bisphosphate (R01523, EC 2.7.1.19). Catalysed by phosphoribulokinase: Y958_13960.

[CAM (Crassulacean acid metabolism), dark (module M00168, complete in this genome)]
Step 1: Phosphoenolpyruvate + CO2 => Oxaloacetate. Orthophosphate + Oxaloacetate <=> H2O + Phosphoenolpyruvate + CO2 (R00345, EC 4.1.1.31). Catalysed by phosphoenolpyruvate carboxylase: Y958_16910.
Step 2: Oxaloacetate => (S)-Malate. (S)-Malate + NAD+ <=> Oxaloacetate + NADH + H+ (R00342, EC 1.1.1.37). Catalysed by malate dehydrogenase: mdh (Y958_10830), Y958_16915.

[CAM (Crassulacean acid metabolism), light (module M00169, complete in this genome)]
Step 1: (S)-Malate <=> Pyruvate + CO2. (S)-Malate + NADP+ <=> Pyruvate + CO2 + NADPH + H+ (R00216, EC 1.1.1.40). Catalysed by malate dehydrogenase (oxaloacetate-decarboxylating)(NADP+): Y958_01220, Y958_04330.
Step 2: Pyruvate => Phosphoenolpyruvate. ATP + Pyruvate + Orthophosphate <=> AMP + Phosphoenolpyruvate + Diphosphate (R00206, EC 2.7.9.1). Catalysed by pyruvate, orthophosphate dikinase: Y958_21615.

[Modules complete in this genome]
* CAM (Crassulacean acid metabolism), dark (M00168)
* Reductive pentose phosphate cycle (Calvin cycle) (M00165)
* CAM (Crassulacean acid metabolism), light (M00169)
